Alanine and Aspartate Metabolism in Anaerobacillus arseniciselenatis DSM 15340
Subsystem of EMBL GEMs Anaerobacillus arseniciselenatis DSM 15340, a genome-scale metabolic model of Anaerobacillus arseniciselenatis DSM 15340. It holds 7 reactions and 9 genes.
The model file names no subsystems; reactions are grouped by the subsystem or pathway that their identifiers have in BiGG, VMH, KEGG or MetaCyc, so a group may be only a fragment of its pathway.

- L-Alanine ⇌ D-Alanine in the cytosol. Alanine racemase (EC 5.1.1.1), encoded by WP_071312467.1 or WP_071314690.1.
- 2-Oxoglutarate + L-Alanine ⇌ L-Glutamate + Pyruvate in the cytosol. L-alanine transaminase (EC 2.6.1.2), encoded by WP_071312693.1 or WP_071312905.1.
- 2-Oxoglutarate + L-Aspartate ⇌ L-Glutamate + Oxaloacetate in the cytosol. Aspartate transaminase (EC 2.6.1.1), encoded by WP_071311738.1 or WP_071312693.1.
- L-Asparagine + H2O → L-Aspartate + Ammonium in the cytosol. L-asparaginase (EC 3.5.1.38), encoded by WP_071311803.1.
- L-Aspartate + ATP + L-Glutamine + H2O → AMP + L-Asparagine + L-Glutamate + H+ + Diphosphate in the cytosol. Asparagine synthase (glutamine-hydrolysing) (EC 6.3.5.4), encoded by WP_071311892.1.
- L-Aspartate + H2O + O2 → Hydrogen peroxide + Ammonium + Oxaloacetate in the cytosol. L-aspartate oxidase (EC 1.4.3.2), encoded by WP_071313431.1.
- L-Aspartate → Fumarate + Ammonium in the cytosol. L-aspartase (EC 4.3.1.1), encoded by WP_071314035.1.

Genes: WP_071312467.1, WP_071314690.1, WP_071312693.1, WP_071312905.1, WP_071311803.1, WP_071311892.1, WP_071313431.1, WP_071314035.1, WP_071311738.1